Target: Fadd
Organism: Mus musculus (translated from human by orthology)
Identifier: Q61160
Protein name: FAS-associated death domain protein

Regulation collected from pathway and interaction resources:
- Casp8 (Caspase-8) acts on Fadd [BioGRID, CancerCellMap, Cellinker, Cui2007, HINT, HPRD, InnateDB, IntAct, KEGG, Lit-BM-17, Macrophage, NetPath, SPIKE, Wang; PMID 14612908, 21525013, 8681376, 12887920, 19118384, 11717445, 12107169, 12220669, 15782135, 16410793, 17047155, 17159907, 18485876, 19060883, 19524512, 20103630, 20829884, 21458669, 21785459, 22173242, 22274400, 23955153, 25043603, 25911380, 30561431, 33961781, 34591612, 38710704, 9228018, 9343261, 9774341, 17290218, 22421964, 21988832, 12702723, 12911633, 15280356, 15659383, 19176810, 20448643, 21620750, 21737329, 21737330, 22179575, 22864571, 23142077, 23972990, 24098568, 25939870, 26437781, 26972597, 27321185, 27552911, 27560715, 20203691, 21741934, 17145710]
- Fas (Tumor necrosis factor receptor superfamily member 6) activates Fadd [CA1, Cui2007, DIP, DOMINO, HINT, HPRD, InnateDB, IntAct, KEGG, KEGG-MEDICUS, Lit-BM-17, MPPI, Macrophage, REACH, SIGNOR, SPIKE, Sparser, Wang; PMID 8521815, 19118384, 20935634, 21713032, 26942442, 7538907, 10196099, 11464215, 11717445, 12107169, 12721308, 15383280, 15665818, 16410793, 16498403, 16762833, 17159907, 18328427, 21382479, 21625644, 21803845, 33961781, 7536190, 8967952, 9325248, 9880544, 9990010, 15993755, 25241761, 11035039, 15659383, 22864571, 26186194, 27321185, 9082980, 15725726, 23606538, 25563855, 21959933, 16189514]
- Tradd (Tumor necrosis factor receptor type 1-associated DEATH domain protein) activates Fadd [BioGRID, Cui2007, DIP, HINT, HPRD, HuRI, InnateDB, IntAct, KEGG, Lit-BM-17, Macrophage, NetPath, SIGNOR, SPIKE, Wang; PMID 24686082, 23955153, 8565075, 10911999, 11112409, 11464215, 12107169, 12796506, 15761471, 21183682, 30561431, 8681376, 32296183, 12911633, 21724995, 14744432, 9430228, 12887920, 20203691, 21741934, 21760970, 18545270]
- Cflar (CASP8 and FADD-like apoptosis regulator) inhibits (majority of sources) or activates Fadd [CancerCellMap, Cui2007, DIP, HINT, HPRD, InnateDB, Lit-BM-17, NetPath, SPIKE, Wang; PMID 9208847, 14637155, 12220669, 17047155, 20829884, 38710704, 9228018, 9326610, 21737330, 26972597, 27321185, 12887920, 9217161, 16189514]
- Tnfrsf10b (Tumor necrosis factor receptor superfamily member 10B) activates Fadd [HINT, HPRD, InnateDB, KEGG, KEGG-MEDICUS, Macrophage, SIGNOR, SPIKE, Wang; PMID 10894160, 10894161, 15452120, 19427028, 21785459, 25043603, 33961781, 9430227, 12721308, 11376335, 14585074, 15173180, 9430228, 16189514]
- Csnk1a1 inhibits Fadd [HPRD, HPRD-phos, PhosphoPoint, PhosphoSite, REACH, SIGNOR, Sparser, iPTMnet, phosphoELM; PMID 10640736, 11034606, 19413330, 19664995, 20068231, 20230923, 16061179, 15001534, 20420860, 24904820, 29793495]
- Hipk3 (Homeodomain-interacting protein kinase 3) inhibits Fadd [HPRD, HPRD-phos, PhosphoPoint, PhosphoSite, REACH, SIGNOR, Sparser, iPTMnet, phosphoELM; PMID 10640736, 11034606, 19413330, 19664995, 20068231, 20230923, 15001534, 16061179, 35096570]
- Myd88 (Myeloid differentiation primary response protein MyD88) activates Fadd [HINT, HPRD, InnateDB, KEGG, Lit-BM-17, SPIKE, Wang; PMID 10880445, 17785432, 11828002, 21988832, 16189514]
- Tnfrsf1a (Tumor necrosis factor receptor superfamily member 1A) activates Fadd [AlzPathway, Cui2007, DIP, InnateDB, KEGG, NetPath, Wang; PMID 15033800, 9129204, 15357952, 21741934, 21760970]
- Map2k7 (Dual specificity mitogen-activated protein kinase kinase 7) inhibits Fadd [HPRD, PhosphoSite, SIGNOR, iPTMnet, phosphoELM; PMID 10640736, 11034606, 15001534, 16061179]
- Map3k1 inhibits Fadd [HPRD, PhosphoPoint, PhosphoSite, SIGNOR, iPTMnet, phosphoELM; PMID 10640736, 11034606, 15001534, 16061179]
- Rps6kb1 (Ribosomal protein S6 kinase beta-1) acts on Fadd [PhosphoPoint, PhosphoSite; PMID 10640736, 11034606, 15001534, 16061179]
- Aurka (Aurora kinase A) activates Fadd [PhosphoSite, REACH, RLIMS-P, SIGNOR, Sparser, iPTMnet; PMID 21978935, 26563258]
- Irak1 (Interleukin-1 receptor-associated kinase 1) acts on Fadd [HPRD, InnateDB, PhosphoPoint; PMID 11828002, 17785432]
- Pidd1 (p53-induced death domain-containing protein 1) acts on Fadd [BioGRID, HPRD, SPIKE; PMID 10825539, 16189514]
- Plk1 (Serine/threonine-protein kinase PLK1) inhibits Fadd [HPRD, IntAct, PhosphoSite, REACH, SIGNOR, Sparser, iPTMnet, phosphoELM; PMID 20890306, 25949173]
- Prkcz (Protein kinase C zeta type) inhibits (majority of sources) or activates Fadd [HPRD, InnateDB, PhosphoPoint, SPIKE, Wang; PMID 11739185, 16189514]
- Birc2 (Baculoviral IAP repeat-containing protein 2) inhibits Fadd [NetPath, Wang; PMID 12887920]
- Csnk2b (Casein kinase II subunit beta) acts on Fadd [PhosphoSite, iPTMnet; PMID 26253696]
- Dusp26 (Dual specificity protein phosphatase 26) inhibits Fadd [SIGNOR; PMID 24548998]
- Nol3 (Nucleolar protein 3) inhibits Fadd [HPRD, SPIKE; PMID 15383280]
- Ptpn13 activates (majority of sources) or inhibits Fadd [Cui2007, HPRD, SPIKE; PMID 16498403]
- Rpain (RPA-interacting protein) activates Fadd [KEGG, SPIKE; PMID 19524513]
- Stat1 activates Fadd [CancerCellMap, HPRD, NetPath, SPIKE, Wang; PMID 10848577]
- Signalling regulators without a cited paper, each activates Fadd: Agfg1, Dcaf1, Lypla1, Ngfr, Psmc3 [KEGG]; Il1r1, Il1rap, Irf1, Madd, Tp53 [Wang]
- Signalling regulators without a cited paper, each inhibits Fadd: Fcmr, Ripk2, S100b [Wang]
- Ctnnb1 (Catenin beta-1) represses transcription of Fadd [TFactS; PMID 16959035]
- Dedd (Death effector domain-containing protein) regulates transcription of Fadd [TRRUST; PMID 17193921]
- Runx3 induces transcription of Fadd [SIGNOR, TRRUST, DoRothEA confidence D; PMID 17956589]
- Phosphorylation at Ser191 by Csnk1a1 [HPRD, KEA, PhosphoSite, REACH, SIGNOR, Sparser, phosphoELM; PMID 10640736, 11034606, 19413330, 19664995, 20068231, 20230923, 15001534, 16061179, 20420860, 24904820, 29793495]; Hipk3 [HPRD, KEA, PhosphoSite, REACH, SIGNOR, Sparser, phosphoELM; PMID 10640736, 11034606, 19413330, 19664995, 20068231, 20230923, 15001534, 16061179, 35096570]; Map3k1 [HPRD, KEA, PhosphoSite, SIGNOR, phosphoELM; PMID 10640736, 11034606, 15001534, 16061179]; Map2k7 [HPRD, KEA, PhosphoSite, SIGNOR, phosphoELM; PMID 10640736, 11034606, 15001534, 16061179]; Rps6kb1 [KEA; PMID 10640736, 11034606, 15001534, 16061179]; Plk1 [HPRD, PhosphoSite, REACH, SIGNOR, Sparser, phosphoELM; PMID 20890306, 25949173]; Dusp26 [SIGNOR; PMID 24548998]
- Phosphorylation at Ser197 by Csnk2b [PhosphoSite]
- Phosphorylation at Ser200 by Aurka [PhosphoSite, REACH, RLIMS-P, SIGNOR, Sparser; PMID 21978935, 26563258]
- Binding partners, no direction known: Dap3 [HINT, HPRD, InnateDB, Lit-BM-17, Wang; PMID 11376335, 11753396, 15302871]; Daxx [Cui2007, Wang]; Ddx24 [HPRD, SPIKE; PMID 16169070]; Dffa [Cui2007, Wang]; Eda2r [HPRD, SPIKE; PMID 15280356, 17145710]; Ezr [InnateDB, Lit-BM-17; PMID 21183682, 15659383, 25241761]; Fadd [HINT, HuRI, InnateDB, IntAct, Lit-BM-17, NetPath; PMID 16410793, 16762833, 19118384, 20935634, 25502805, 30561431, 38710704, 7536190, 8681376, 9774341, 31515488, 32296183, 27321185, 10848577, 12887920, 19524512, 20203691, 20448643, 21525013, 21741934]; Faf1 [HPRD, Wang; PMID 12702723]; Fancf [Cui2007, Wang]; Faslg [HINT, HPRD, IntAct, Lit-BM-17, SPIKE, Wang; PMID 12887920, 16498403, 24025841, 25241761, 12753742, 15659383, 21803845, 17145710]; Lrrcc1 [HPRD, SPIKE; PMID 16169070, 17145710]; Mavs [HINT, InnateDB; PMID 16127453, 18207245]; Mbd4 [HPRD, Lit-BM-17, SPIKE; PMID 12702765, 16189514]; Mob4 [HPRD, SPIKE; PMID 16169070]; Naca [BioGRID, HPRD; PMID 24901053, 12684039]; Naca [BioGRID, HPRD; PMID 24901053, 12684039]; Pea15 [DeathDomain, HPRD, SPIKE; PMID 10442631, 10493725, 22179576, 16189514]; Rap1a [HPRD, InnateDB; PMID 15207703]; Rybp [HPRD, SPIKE; PMID 11395500, 16189514]; Tank [HINT, InnateDB; PMID 21419663, 30561431]; Tnfsf10 [HINT, InnateDB, SPIKE, Wang; PMID 10894160, 10894161, 12198154, 16227629, 16801533, 19427028, 20097879, 21459798, 21525171, 21822306, 22266862, 23678861, 17145710]; Traf1 [NetPath, Wang; PMID 12887920]; Traf6 [Cui2007, Wang]; Xpo5 [HPRD, SPIKE; PMID 12702765, 16189514]